Organism: Neotamlana sedimentorum. Proteins placed by automatic annotation (unreviewed entries).

Sub-pathway: lipid IV(A) from (3R)-3-hydroxytetradecanoyl-[acyl-carrier-protein] and UDP-N-acetyl-alpha-D-glucosamine
Step 2 of 6: UDP-3-O-acyl-N-acetylglucosamine deacetylase (EC 3.5.1.108); 3-hydroxyacyl-[acyl-carrier-protein] dehydratase (EC 4.2.1.59). Genes: fabZ (PW52_05395, A0A0D7WBI8)
  a UDP-3-O-[(3R)-3-hydroxyacyl]-N-acetyl-alpha-D-glucosamine + H2O = a UDP-3-O-[(3R)-3-hydroxyacyl]-alpha-D-glucosamine + acetate [RHEA:67816]
  a (3R)-hydroxyacyl-[ACP] = a (2E)-enoyl-[ACP] + H2O [RHEA:13097]
Step 6 of 6: tetraacyldisaccharide 4'-kinase (EC 2.7.1.130). Genes: lpxK (PW52_08670, A0A0D7WDJ3)
  a lipid A disaccharide + ATP = a lipid IVA + ADP + H(+) [RHEA:67840]

Pathway: lipid IV(A) biosynthesis (glycolipid biosynthesis) in Neotamlana sedimentorum.
